RNA processing > pre-mRNA splicing > U2-type-intron-specific major spliceosome > U2 small nuclear ribonucleoprotein particle (snRNP) > splicing factor 3B complex > component SF3B3
Secale cereale, MapMan bin assignment (PLAZA 5.0)

Identifier: 16.2.1.2.4.3
Parent bin: RNA processing > pre-mRNA splicing > U2-type-intron-specific major spliceosome > U2 small nuclear ribonucleoprotein particle (snRNP) > splicing factor 3B complex

Genes assigned to this bin (1):
- GWHGASIY030998
